EMBL GEMs Streptomyces katrae S3: Propanoate metabolism
Organism: Streptomyces katrae S3
3 reactions and 8 genes.
The model file names no subsystems; reactions are grouped by the subsystem or pathway that their identifiers have in BiGG, VMH, KEGG or MetaCyc, so a group may be only a fragment of its pathway.

1. Acetyl-CoA synthase (propionate) (ACS2), EC 6.2.1.17
   ATP + CoA + Propionate (n-C3:0) → AMP + Propanoyl-CoA + Diphosphate  (cytosol)
   Genes: WP_079428196.1 or WP_079432028.1

2. Propionyl-CoA carboxylase (PPCOAC), EC 6.4.1.3
   ATP + Bicarbonate + Propanoyl-CoA → ADP + H+ + (S)-Methylmalonyl-CoA + Phosphate  (cytosol)
   Genes: WP_079429938.1 or (WP_079427118.1 and WP_079431872.1) or (WP_079429113.1 and WP_079429455.1) or (WP_079429113.1 and WP_079431872.1)

3. (S)-Methylmalonate semialdehyde:NAD+ oxidoreductase (CoA-propanoylating) (MMTSAO), EC 1.2.1.27
   CoA + NAD+ + (S)-Methylmalonate semialdehyde → CO2 + NADH + Propanoyl-CoA  (cytosol)
   Genes: WP_079427055.1

Genes: WP_079428196.1, WP_079432028.1, WP_079427055.1, WP_079429938.1, WP_079427118.1, WP_079431872.1, WP_079429113.1, WP_079429455.1